XMP biosynthesis via de novo pathway in Streptomyces bathyalis

Class: Purine metabolism. Proteins placed by automatic annotation (unreviewed entries).

Sub-pathway: XMP from IMP
Step 1 of 1: IMP dehydrogenase (EC 1.1.1.205). Genes: guaB (G4Z16_11815, A0A7T1T5U3)
  IMP + NAD(+) + H2O = XMP + NADH + H(+) [RHEA:11708]
